Folate biosynthesis - Dalotia coriaria (greenhouse rove beetle)
KEGG pathway dcor00790
Organism: Dalotia coriaria (greenhouse rove beetle) (Eukaryotes > Animals > Insects > Coleoptera)
Projected from a reference pathway through KEGG orthologs, so not all of it need apply to this organism.
Only part of this genome's gene assignments is listed here.
Class: Metabolism > Metabolism of cofactors and vitamins

Reactions
  GTP => Formamidopyrimidine nucleoside triphosphate. GTP + H2O <=> Formamidopyrimidine nucleoside triphosphate (R00428, EC 3.5.4.16). Catalysed by GTP cyclohydrolase IA: Pu (135793664).
  Formamidopyrimidine nucleoside triphosphate => 2,5-Diaminopyrimidine nucleoside triphosphate. Formamidopyrimidine nucleoside triphosphate + H2O <=> 2,5-Diaminopyrimidine nucleoside triphosphate + Formate (R05046, EC 3.5.4.16). Catalysed by GTP cyclohydrolase IA: Pu.
  2,5-Diaminopyrimidine nucleoside triphosphate <=> 2,5-Diamino-6-(5'-triphosphoryl-3',4'-trihydroxy-2'-oxopentyl)-amino-4-oxopyrimidine (R05048, EC 3.5.4.16). Catalysed by GTP cyclohydrolase IA: Pu.
  2,5-Diamino-6-(5'-triphosphoryl-3',4'-trihydroxy-2'-oxopentyl)-amino-4-oxopyrimidine => 7,8-Dihydroneopterin 3'-triphosphate. 7,8-Dihydroneopterin 3'-triphosphate + H2O <=> 2,5-Diamino-6-(5'-triphosphoryl-3',4'-trihydroxy-2'-oxopentyl)-amino-4-oxopyrimidine (R04639, EC 3.5.4.16). Catalysed by GTP cyclohydrolase IA: Pu.
  7,8-Dihydroneopterin 3'-triphosphate => 7,8-Dihydroneopterin. 7,8-Dihydroneopterin 3'-triphosphate + 3 H2O <=> 7,8-Dihydroneopterin + 3 Orthophosphate (R04620, EC 3.1.3.1). Catalysed by alkaline phosphatase: 135801049.
  6-Pyruvoyltetrahydropterin => 6-Lactoyl-5,6,7,8-tetrahydropterin. 6-Lactoyl-5,6,7,8-tetrahydropterin + NADP+ <=> 6-Pyruvoyltetrahydropterin + NADPH + H+ (R04285, EC 1.1.1.21). Catalysed by aldehyde reductase: 135800238.
  Dihydrobiopterin <=> Tetrahydrobiopterin. Dihydrobiopterin + NADH + H+ <=> Tetrahydrobiopterin + NAD+ (R01793, EC 1.5.1.34). Catalysed by dihydropteridine reductase: Dhpr (135797863).
  Tetrahydrobiopterin => 4a-Hydroxytetrahydrobiopterin. L-Tyrosine + Tetrahydrobiopterin + Oxygen <=> 3,4-Dihydroxy-L-phenylalanine + 4a-Hydroxytetrahydrobiopterin (R07212, EC 1.14.16.2). Catalysed by tyrosine 3-monooxygenase: ple (135793552).
  Tetrahydrobiopterin => 4a-Hydroxytetrahydrobiopterin. L-Tryptophan + Tetrahydrobiopterin + Oxygen <=> 5-Hydroxy-L-tryptophan + 4a-Hydroxytetrahydrobiopterin (R07213, EC 1.14.16.4). Catalysed by tryptophan 5-monooxygenase: 135794753, 135801697.
  Dihydrobiopterin <=> Tetrahydrobiopterin. Dihydrobiopterin + NADPH + H+ <=> Tetrahydrobiopterin + NADP+ (R01794, EC 1.5.1.34). Catalysed by dihydropteridine reductase: Dhpr.
  6-(1'-Hydroxy-2'-oxopropyl)-tetrahydropterin => Tetrahydrobiopterin. Tetrahydrobiopterin + NADP+ <=> 6-(1'-Hydroxy-2'-oxopropyl)-tetrahydropterin + NADPH + H+ (R11764, EC 1.1.1.21). Catalysed by aldehyde reductase: 135800238.
